Organism: Populus trichocarpa
Source: MapMan bin assignment (PLAZA 5.0)

Genes assigned to this bin (2):
- LOC7461933 (protein PAF1 homolog)
- LOC7470582 (protein PAF1 homolog)

MapMan bin: RNA biosynthesis > RNA polymerase II-dependent transcription > transcription elongation > PAF1C transcription initiation and elongation complex > component ELF7/PAF1
Identifier: 15.3.5.1.1
Parent bin: RNA biosynthesis > RNA polymerase II-dependent transcription > transcription elongation > PAF1C transcription initiation and elongation complex
